purine and pyrimidine metabolism

Organism: Streptococcus pneumoniae TIGR4
Source: SPNE170187Cyc 17.0 (computationally predicted pathway/genome database)

Identifier: P1-PWY
Pathway class: Pyrimidine Nucleotide Biosynthesis; Metabolic Clusters; Purine Nucleotide Salvage
Evidence: computational

Reaction steps:
1. uridine + H2O => D-ribose + uracil (EC 3.2.2.3; URIDINE-NUCLEOSIDASE-RXN)
   no enzyme is linked to this step in the database
2. 5-phospho-α-D-ribose 1-diphosphate + uracil => diphosphate + uridine-5'-monophosphate (EC 2.4.2.9; URACIL-PRIBOSYLTRANS-RXN)
   enzyme: uracil phosphoribosyltransferase, encoded by upp (SP_0745); located in cytoplasm
   enzyme: bifunctional pyrimidine regulatory protein PyrR/uracil phosphoribosyltransferase, encoded by SP_1278; located in cytoplasm
3. H+ + uridine-5'-monophosphate + ADP => uridine + ATP (EC 2.7.1.48; URIDINEKIN-RXN)
   enzyme: uridine kinase, encoded by SP_1208; located in cytoplasm
4. uridine + ammonia <=> H2O + cytidine (EC 3.5.4.5; CYTIDEAM2-RXN)
   enzyme: cytidine/deoxycytidylate deaminase, encoded by SP_0020, SP_2068; located in cytoplasm
   enzyme: cytidine deaminase, encoded by SP_0844; located in cytoplasm
5. cytidine + ATP => H+ + cytidine-5'-monophosphate + ADP (EC 2.7.1; CYTIKIN-RXN)
   no enzyme is linked to this step in the database
6. ATP + cytidine-5'-monophosphate => ADP + CDP (EC 2.7.4.14, 2.7.4.25; RXN-11832)
   enzyme: cytidylate kinase, encoded by cmk (SP_1603); located in cytoplasm
7. ATP + uridine-5'-monophosphate => ADP + uridine-5'-diphosphate (EC 2.7.4.22, 2.7.4.14; RXN-12002)
   enzyme: uridylate kinase, encoded by pyrH (SP_0944); located in cytoplasm
   enzyme: cytidylate kinase, encoded by cmk (SP_1603); located in cytoplasm
   follows step 2
8. guanosine + phosphate => guanine + α-D-ribose-1-phosphate (EC 2.4.2.15, 2.4.2.1; RXN0-5199)
   enzyme: purine nucleoside phosphorylase, encoded by SP_0831; located in cytoplasm
9. guanine + 5-phospho-α-D-ribose 1-diphosphate => GMP + diphosphate (EC 2.4.2.8; GUANPRIBOSYLTRAN-RXN)
   enzyme: hypoxanthine-guanine phosphoribosyltransferase, encoded by SP_0012; located in cytoplasm
10. GMP + ATP => GDP + ADP (EC 2.7.4.8; GUANYL-KIN-RXN)
   enzyme: guanylate kinase, encoded by gmk (SP_1738); located in cytoplasm
11. 2'-deoxy-α-D-ribose 1-phosphate + thymine <=> phosphate + thymidine (EC 2.4.2.2, 2.4.2.4; THYM-PHOSPH-RXN)
   enzyme: pyrimidine-nucleoside phosphorylase, encoded by SP_0842; located in cytoplasm
12. thymidine + ATP => H+ + dTMP + ADP (EC 2.7.1.21; THYKI-RXN)
   enzyme: thymidine kinase, encoded by SP_1018; located in cytoplasm
13. dTMP + 7,8-dihydrofolate <=> 5,10-methylenetetrahydrofolate + dUMP (EC 2.1.1.45; THYMIDYLATESYN-RXN)
   enzyme: thymidylate synthase, encoded by thyA (SP_0669); located in cytoplasm
14. ATP + dTMP => ADP + dTDP (EC 2.7.4.9; DTMPKI-RXN)
   enzyme: thymidylate kinase, encoded by tmk (SP_0935); located in cytoplasm
   follows step 12
15. adenosine + phosphate <=> adenine + α-D-ribose-1-phosphate (EC 2.4.2.1; ADENPHOSPHOR-RXN)
   enzyme: purine nucleoside phosphorylase, encoded by deoD (SP_0835), SP_0831; located in cytoplasm
16. adenine + 5-phospho-α-D-ribose 1-diphosphate => AMP + diphosphate (EC 2.4.2.7; ADENPRIBOSYLTRAN-RXN)
   enzyme: adenine phosphoribosyltransferase, encoded by SP_1577; located in cytoplasm
17. AMP + ATP => 2 ADP (EC 2.7.4.3; ADENYL-KIN-RXN)
   enzyme: adenylate kinase, encoded by adk (SP_0231); located in cytoplasm

Genes (18): upp, SP_1278, SP_1208, SP_0020, SP_2068, SP_0844, cmk, pyrH, SP_0831, SP_0012, gmk, SP_0842, SP_1018, thyA, tmk, deoD, SP_1577, adk
